# Brpf1
Organism: Rattus norvegicus (translated from human by orthology)
Evidence: text mining, prediction, high-throughput screens or automatic expansion of pathway diagrams; not curated as such by hand
Identifier: D4A411

Text-mined or predicted regulation:
- E2f4 regulates transcription of Brpf1 [ARACNe-GTEx, HTRIdb, PAZAR, DoRothEA confidence D; PMID 17531812]
- Ncoa2 induces transcription of Brpf1 [ExTRI; PMID 24258712]
- Transcription factors without a cited paper, each regulates transcription of Brpf1: A6KC47, Ets1, Prdm14 [PAZAR, DoRothEA confidence D]